MapMan bin: Protein homeostasis > ubiquitin-proteasome system > membrane-associated protein degradation > ER-associated protein degradation (ERAD) > HRD1 E3 ubiquitin ligase complex > substrate recruitment component OS9
Species: Marchantia polymorpha
Database: MapMan bin assignment (PLAZA 5.0)
Identifier: 19.2.4.2.1.4
Parent bin: Protein homeostasis > ubiquitin-proteasome system > membrane-associated protein degradation > ER-associated protein degradation (ERAD) > HRD1 E3 ubiquitin ligase complex

Genes assigned to this bin (1):
- Mapoly0020s0022
